MapMan bin: Amino acid metabolism > degradation > aromatic amino acid
Species: Acer truncatum
Database: MapMan bin assignment (PLAZA 5.0)
Identifier: 4.2.8
Parent bin: Amino acid metabolism > degradation
Child terms with annotated genes: Amino acid metabolism > degradation > aromatic amino acid > aromatic amino acid decarboxylase (3); Amino acid metabolism > degradation > aromatic amino acid > tyrosine (10)

Amino acid metabolism > degradation > aromatic amino acid > aromatic amino acid decarboxylase (3):
Atru.chr10.1045, Atru.chr5.1961, Atru.chr8.1556

Amino acid metabolism > degradation > aromatic amino acid > tyrosine (10):
- Atru.chr5.308
- Atru.chr6.2944
- Atru.chr1.2460
- Atru.chr2.2402
- Atru.chr6.2880
- Atru.chr6.2883
- Atru.chr2.2344
- Atru.chr6.2882
- Atru.chr6.1245
- Atru.chr6.44
